Organism: Velocimicrobium porci. Proteins placed by automatic annotation (unreviewed entries).

Member: ethanolamine ammonia-lyase (EC 4.3.1.7). Genes: eutC (FYJ58_13965, A0A6L5Y1B8), eutB (FYJ58_13960, A0A6L5Y212)
  ethanolamine = acetaldehyde + NH4(+) [RHEA:15313]

Pathway: ethanolamine degradation (amine and polyamine degradation) in Velocimicrobium porci.
